Target: Ltbp2
Organism: Mus musculus (translated from human by orthology)
Evidence: text mining, prediction, high-throughput screens or automatic expansion of pathway diagrams; not curated as such by hand
Identifier: E9QNQ3

Text-mined or predicted regulation:
- Transcription factors without a cited paper, each regulates transcription of Ltbp2: Cebpa, E2f1, Egr1, Esr1, Ets1, Foxa1, Foxp1, Gata3, Hnf4a, Mitf, Stat1, Tfap2c [PAZAR, DoRothEA confidence D]; Ctcf [ENCODE-proximal, PAZAR, ReMap, DoRothEA confidence B]; Fos, Gata2 [ENCODE-proximal, PAZAR, DoRothEA confidence D]; Jun [ENCODE-proximal]; Mbd2, Snai2 [ReMap, DoRothEA confidence D]